One subsystem of KBase model GCF_000022205.1, a genome-scale metabolic model of Halorubrum lacusprofundi ATCC 49239: 3 reactions and 1 gene.
The model file names no subsystems; reactions are grouped by the subsystem or pathway that their identifiers have in BiGG, VMH, KEGG or MetaCyc, so a group may be only a fragment of its pathway.

- 2 Geranylgeranyl diphosphate => PPi + H+ + Prephytoene diphosphate in the cytosol. Geranylgeranyl-diphosphate:geranylgeranyl-diphosphate geranylgeranyltransferase (EC 2.5.1.32, 2.5.1.99), encoded by HLAC_RS12295.
- Prephytoene diphosphate => PPi + H+ + 15-cis-Phytoene in the cytosol. prephytoene diphosphate:geranylgeranyl-diphosphate geranylgeranyltransferase (EC 2.5.1.32), encoded by HLAC_RS12295.
- Prephytoene diphosphate => PPi + H+ + Phytoene in the cytosol. prephytoene diphosphate:geranylgeranyl-diphosphate geranylgeranyltransferase (EC 2.5.1.32), encoded by HLAC_RS12295.

Subsystem: Carotenoid biosynthesis